A KEGG organism pathway
Organism: Candidatus Ruthia magnifica (Calyptogena magnifica) (Prokaryotes > Bacteria > other Gammaproteobacteria > Ruthturnera)
Derived from the reference map by orthology, which does not show that the pathway is active here.

Reactions:
Pyruvate => (S)-2-Acetolactate. (S)-2-Acetolactate + CO2 <=> 2 Pyruvate (R00226, EC 2.2.1.6). Catalysed by acetolactate synthase I/II/III large subunit: Rmag_0445; acetolactate synthase I/III small subunit: Rmag_0446.
Glutaconyl-1-CoA => Crotonoyl-CoA. Glutaconyl-1-CoA <=> Crotonoyl-CoA + CO2 (R03028, EC 1.3.8.6, 7.2.4.5). Catalysed by carboxybiotin decarboxylase: Rmag_0847.

This pathway is Butanoate metabolism - Candidatus Ruthia magnifica (Calyptogena magnifica).
KEGG pathway rma00650
Class: Metabolism > Carbohydrate metabolism
